One subsystem of Photobacterium_phosphoreum_S39_bc34__testmultiplegenomes.RAST.fbamodel (TheMEMOLab/SalmonMicrobialGenomeAtlas_SMGA), a genome-scale metabolic model of Photobacterium phosphoreum: 4 reactions and 5 genes.
The model file names no subsystems; reactions are grouped by the subsystem or pathway that their identifiers have in BiGG, VMH, KEGG or MetaCyc, so a group may be only a fragment of its pathway.

- 5-Dehydro-4-deoxy-D-glucuronate <-> 2,5-Diketo-3-deoxy-D-gluconate in the cytosol_0. 5-Dehydro-4-deoxy-D-glucuronate ketol-isomerase (EC 5.3.1.17), encoded by Photobacterium_phosphoreum_S39_bc34__testmultiplegenomes.RAST.CDS.3089.
- NAD + 2-keto-3-deoxygluconate <-> NADH + H+ + 2,5-Diketo-3-deoxy-D-gluconate in the cytosol_0. 2-Dehydro-3-deoxy-D-gluconate:NAD+ 5-oxidoreductase (EC 1.1.1.125, 1.1.1.127), encoded by Photobacterium_phosphoreum_S39_bc34__testmultiplegenomes.RAST.CDS.3090.
- UTP + Glucose-1-phosphate -> PPi + UDP-glucose in the cytosol_0. UTP:alpha-D-glucose-1-phosphate uridylyltransferase (EC 2.7.7.9), encoded by Photobacterium_phosphoreum_S39_bc34__testmultiplegenomes.RAST.CDS.2133.
- H2O + 2 NAD + UDP-glucose <-> 2 NADH + 3 H+ + UDPglucuronate in the cytosol_0. UDP glucose NAD plus 6 oxidoreductase (EC 1.1.1.22), encoded by Photobacterium_phosphoreum_S39_bc34__testmultiplegenomes.RAST.CDS.1126 or Photobacterium_phosphoreum_S39_bc34__testmultiplegenomes.RAST.CDS.2633.

Genes: Photobacterium_phosphoreum_S39_bc34__testmultiplegenomes.RAST.CDS.1126, Photobacterium_phosphoreum_S39_bc34__testmultiplegenomes.RAST.CDS.2633, Photobacterium_phosphoreum_S39_bc34__testmultiplegenomes.RAST.CDS.3089, Photobacterium_phosphoreum_S39_bc34__testmultiplegenomes.RAST.CDS.2133, Photobacterium_phosphoreum_S39_bc34__testmultiplegenomes.RAST.CDS.3090

Subsystem: Pentose and glucuronate interconversions